Organism: Venustampulla echinocandica. Proteins placed by automatic annotation (unreviewed entries).

Member: UDP-N-acetylglucosamine--dolichyl-phosphate N-acetylglucosaminephosphotransferase (EC 2.7.8.15). Genes: BP5553_08029 (A0A370TFK0)
  a di-trans,poly-cis-dolichyl phosphate + UDP-N-acetyl-alpha-D-glucosamine = an N-acetyl-alpha-D-glucosaminyl-diphospho-di-trans,poly-cis-dolichol + UMP [RHEA:13289]
Member: dolichyldiphosphatase (EC 3.6.1.43). Genes: BP5553_07412 (A0A370TJD6)
  a di-trans,poly-cis-dolichyl diphosphate + H2O = a di-trans,poly-cis-dolichyl phosphate + phosphate + H(+) [RHEA:14385]
Member: dolichyl-phosphate-mannose--protein mannosyltransferase (EC 2.4.1.109). Genes: BP5553_02607 (A0A370TRV7)
  a di-trans,poly-cis-dolichyl beta-D-mannosyl phosphate + L-seryl-[protein] = 3-O-(alpha-D-mannosyl)-L-seryl-[protein] + a di-trans,poly-cis-dolichyl phosphate + H(+) [RHEA:17377]
  a di-trans,poly-cis-dolichyl beta-D-mannosyl phosphate + L-threonyl-[protein] = 3-O-(alpha-D-mannosyl)-L-threonyl-[protein] + a di-trans,poly-cis-dolichyl phosphate + H(+) [RHEA:53396]
Member: peptide-methionine (S)-S-oxide reductase (EC 1.8.4.11); L-methionine (S)-S-oxide reductase (EC 1.8.4.13). Genes: BP5553_02432 (A0A370U3Y2)
  [thioredoxin]-disulfide + L-methionine + H2O = L-methionine (S)-S-oxide + [thioredoxin]-dithiol [RHEA:19993]
  L-methionyl-[protein] + [thioredoxin]-disulfide + H2O = L-methionyl-(S)-S-oxide-[protein] + [thioredoxin]-dithiol [RHEA:14217]
Member: dolichyl-phosphate beta-D-mannosyltransferase (EC 2.4.1.83). Genes: BP5553_00488 (A0A370TYA3)
  a di-trans,poly-cis-dolichyl phosphate + GDP-alpha-D-mannose = a di-trans,poly-cis-dolichyl beta-D-mannosyl phosphate + GDP [RHEA:21184]
Member: dolichyl-diphosphooligosaccharide--protein glycotransferase (EC 2.4.99.18). Genes: BP5553_02910 (A0A370TSR3)
  a di-trans,poly-cis-dolichyl diphosphooligosaccharide + L-asparaginyl-[protein] = N(4)-(oligosaccharide-(1->4)-N-acetyl-beta-D-glucosaminyl-(1->4)-N-acetyl-beta-D-glucosaminyl)-L-asparaginyl-[protein] + a di-trans,poly-cis-dolichyl diphosphate + H(+) [RHEA:22980]
Member: GDP-Man:Man2GlcNAc2-PP-dolichol alpha-1,6-mannosyltransferase (EC 2.4.1.257); GDP-Man:Man1GlcNAc2-PP-dolichol alpha-1,3-mannosyltransferase (EC 2.4.1.132). Genes: BP5553_05942 (A0A370TM33)
  an alpha-D-Man-(1->3)-beta-D-Man-(1->4)-beta-D-GlcNAc-(1->4)-alpha-D-GlcNAc-diphospho-di-trans,poly-cis-dolichol + GDP-alpha-D-mannose = an alpha-D-Man-(1->3)-[alpha-D-Man-(1->6)]-beta-D-Man-(1->4)-beta-D-GlcNAc-(1->4)-alpha-D-GlcNAc-diphospho-di-trans,poly-cis-dolichol + GDP + H(+) [RHEA:29519]
  a beta-D-Man-(1->4)-beta-D-GlcNAc-(1->4)-alpha-D-GlcNAc-diphospho-di-trans,poly-cis-dolichol + GDP-alpha-D-mannose = an alpha-D-Man-(1->3)-beta-D-Man-(1->4)-beta-D-GlcNAc-(1->4)-alpha-D-GlcNAc-diphospho-di-trans,poly-cis-dolichol + GDP + H(+) [RHEA:29515]
Member: GDP-Man:Man3GlcNAc2-PP-dolichol alpha-1,2-mannosyltransferase (EC 2.4.1.131). Genes: BP5553_05424 (A0A370TR49)
  an alpha-D-Man-(1->3)-[alpha-D-Man-(1->6)]-beta-D-Man-(1->4)-beta-D-GlcNAc-(1->4)-alpha-D-GlcNAc-diphospho-di-trans,poly-cis-dolichol + 2 GDP-alpha-D-mannose = an alpha-D-Man-(1->2)-alpha-D-Man-(1->2)-alpha-D-Man-(1->3)-[alpha-D-Man-(1->6)]-beta-D-Man-(1->4)-beta-D-GlcNAc-(1->4)-alpha-D-GlcNAc-diphospho-di-trans,poly-cis-dolichol + 2 GDP + 2 H(+) [RHEA:29523]
Member: dolichyl-P-Man:Man5GlcNAc2-PP-dolichol alpha-1,3-mannosyltransferase (EC 2.4.1.258). Genes: BP5553_04302 (A0A370TWQ8)
  an alpha-D-Man-(1->2)-alpha-D-Man-(1->2)-alpha-D-Man-(1->3)-[alpha-D-Man-(1->6)]-beta-D-Man-(1->4)-beta-D-GlcNAc-(1->4)-alpha-D-GlcNAc-diphospho-di-trans,poly-cis-dolichol + a di-trans,poly-cis-dolichyl beta-D-mannosyl phosphate = an alpha-D-Man-(1->2)-alpha-D-Man-(1->2)-alpha-D-Man-(1->3)-[alpha-D-Man-(1->3)-alpha-D-Man-(1->6)]-beta-D-Man-(1->4)-beta-D-GlcNAc-(1->4)-alpha-D-GlcNAc-diphospho-di-trans,poly-cis-dolichol + a di-trans,poly-cis-dolichyl phosphate + H(+) [RHEA:29527]
Member: dolichyl-P-Man:Man7GlcNAc2-PP-dolichol alpha-1,6-mannosyltransferase (EC 2.4.1.260). Genes: BP5553_07833 (A0A370THM6)
  an alpha-D-Man-(1->2)-alpha-D-Man-(1->2)-alpha-D-Man-(1->3)-[alpha-D-Man-(1->2)-alpha-D-Man-(1->3)-alpha-D-Man-(1->6)]-beta-D-Man-(1->4)-beta-D-GlcNAc-(1->4)-alpha-D-GlcNAc-diphospho-di-trans,poly-cis-dolichol + a di-trans,poly-cis-dolichyl beta-D-mannosyl phosphate = an alpha-D-Man-(1->2)-alpha-D-Man-(1->2)-alpha-D-Man-(1->3)-[alpha-D-Man-(1->2)-alpha-D-Man-(1->3)-[alpha-D-Man-(1->6)]-alpha-D-Man-(1->6)]-beta-D-Man-(1->4)-beta-D-GlcNAc-(1->4)-alpha-D-GlcNAc-diphospho-di-trans,poly-cis-dolichol + a di-trans,poly-cis-dolichyl phosphate + H(+) [RHEA:29535]
Member: dolichyl-P-Glc:Glc2Man9GlcNAc2-PP-dolichol alpha-1,2-glucosyltransferase (EC 2.4.1.256). Genes: BP5553_08108 (A0A370TFR8)
  an alpha-D-Glc-(1->3)-alpha-D-Glc-(1->3)-alpha-D-Man-(1->2)-alpha-D-Man-(1->2)-alpha-D-Man-(1->3)-[alpha-D-Man-(1->2)-alpha-D-Man-(1->3)-[alpha-D-Man-(1->2)-alpha-D-Man-(1->6)]-alpha-D-Man-(1->6)]-beta-D-Man-(1->4)-beta-D-GlcNAc-(1->4)-alpha-D-GlcNAc-diphospho-di-trans,poly-cis-dolichol + a di-trans,poly-cis-dolichyl beta-D-glucosyl phosphate = a alpha-D-Glc-(1->2)-alpha-D-Glc-(1->3)-alpha-D-Glc-(1->3)-alpha-D-Man-(1->2)-alpha-D-Man-(1->2)-alpha-D-Man-(1->3)-[alpha-D-Man-(1->2)-alpha-D-Man-(1->3)-[alpha-D-Man-(1->2)-alpha-D-Man-(1->6)]-alpha-D-Man-(1->6)]-beta-D-Man-(1->4)-beta-D-GlcNAc-(1->4)-alpha-D-GlcNAc-diphospho-di-trans,poly-cis-dolichol + a di-trans,poly-cis-dolichyl phosphate + H(+) [RHEA:29543]
Member: dolichyl-P-Glc:Glc1Man9GlcNAc2-PP-dolichol alpha-1,3-glucosyltransferase (EC 2.4.1.265). Genes: BP5553_07579 (A0A370TGX0)
  an alpha-D-Glc-(1->3)-alpha-D-Man-(1->2)-alpha-D-Man-(1->2)-alpha-D-Man-(1->3)-[alpha-D-Man-(1->2)-alpha-D-Man-(1->3)-[alpha-D-Man-(1->2)-alpha-D-Man-(1->6)]-alpha-D-Man-(1->6)]-beta-D-Man-(1->4)-beta-D-GlcNAc-(1->4)-alpha-D-GlcNAc-diphospho-di-trans,poly-cis-dolichol + a di-trans,poly-cis-dolichyl beta-D-glucosyl phosphate = an alpha-D-Glc-(1->3)-alpha-D-Glc-(1->3)-alpha-D-Man-(1->2)-alpha-D-Man-(1->2)-alpha-D-Man-(1->3)-[alpha-D-Man-(1->2)-alpha-D-Man-(1->3)-[alpha-D-Man-(1->2)-alpha-D-Man-(1->6)]-alpha-D-Man-(1->6)]-beta-D-Man-(1->4)-beta-D-GlcNAc-(1->4)-alpha-D-GlcNAc-diphospho-di-trans,poly-cis-dolichol + a di-trans,poly-cis-dolichyl phosphate + H(+) [RHEA:31307]
Member: ditrans,polycis-polyprenyl diphosphate synthase [(2E,6E)-farnesyl diphosphate specific] (EC 2.5.1.87). Genes: BP5553_02806 (A0A370TSG0)
  n isopentenyl diphosphate + (2E,6E)-farnesyl diphosphate = a di-trans,poly-cis-polyprenyl diphosphate + n diphosphate [RHEA:53008]
Member: dolichyl-phosphate-mannose--protein mannosyltransferase (EC 2.4.1.109). Genes: BP5553_06550 (A0A370TK93), BP5553_02691 (A0A370TS54)
  a di-trans,poly-cis-dolichyl beta-D-mannosyl phosphate + L-threonyl-[protein] = 3-O-(alpha-D-mannosyl)-L-threonyl-[protein] + a di-trans,poly-cis-dolichyl phosphate + H(+) [RHEA:53396]
  a di-trans,poly-cis-dolichyl beta-D-mannosyl phosphate + L-seryl-[protein] = 3-O-(alpha-D-mannosyl)-L-seryl-[protein] + a di-trans,poly-cis-dolichyl phosphate + H(+) [RHEA:17377]
Member: mannosyl-oligosaccharide 1,2-alpha-mannosidase (EC 3.2.1.113). Genes: BP5553_05967 (A0A370TM73)
  N(4)-(alpha-D-Man-(1->2)-alpha-D-Man-(1->2)-alpha-D-Man-(1->3)-[alpha-D-Man-(1->2)-alpha-D-Man-(1->3)-[alpha-D-Man-(1->2)-alpha-D-Man-(1->6)]-alpha-D-Man-(1->6)]-beta-D-Man-(1->4)-beta-D-GlcNAc-(1->4)-beta-D-GlcNAc)-L-asparaginyl-[protein] (N-glucan mannose isomer 9A1,2,3B1,2,3) + 4 H2O = N(4)-(alpha-D-Man-(1->3)-[alpha-D-Man-(1->3)-[alpha-D-Man-(1->6)]-alpha-D-Man-(1->6)]-beta-D-Man-(1->4)-beta-D-GlcNAc-(1->4)-beta-D-GlcNAc)-L-asparaginyl-[protein] (N-glucan mannose isomer 5A1,2) + 4 beta-D-mannose [RHEA:56008]
  N(4)-(alpha-D-Man-(1->2)-alpha-D-Man-(1->2)-alpha-D-Man-(1->3)-[alpha-D-Man-(1->3)-[alpha-D-Man-(1->2)-alpha-D-Man-(1->6)]-alpha-D-Man-(1->6)]-beta-D-Man-(1->4)-beta-D-GlcNAc-(1->4)-beta-D-GlcNAc)-L-asparaginyl-[protein] (N-glucan mannose isomer 8A1,2,3B1,3) + 3 H2O = N(4)-(alpha-D-Man-(1->3)-[alpha-D-Man-(1->3)-[alpha-D-Man-(1->6)]-alpha-D-Man-(1->6)]-beta-D-Man-(1->4)-beta-D-GlcNAc-(1->4)-beta-D-GlcNAc)-L-asparaginyl-[protein] (N-glucan mannose isomer 5A1,2) + 3 beta-D-mannose [RHEA:56028]
Member: mannosyl-oligosaccharide 1,2-alpha-mannosidase (EC 3.2.1.113). Genes: BP5553_02024 (A0A370U2R1)
  N(4)-(alpha-D-Man-(1->2)-alpha-D-Man-(1->2)-alpha-D-Man-(1->3)-[alpha-D-Man-(1->3)-[alpha-D-Man-(1->2)-alpha-D-Man-(1->6)]-alpha-D-Man-(1->6)]-beta-D-Man-(1->4)-beta-D-GlcNAc-(1->4)-beta-D-GlcNAc)-L-asparaginyl-[protein] (N-glucan mannose isomer 8A1,2,3B1,3) + 3 H2O = N(4)-(alpha-D-Man-(1->3)-[alpha-D-Man-(1->3)-[alpha-D-Man-(1->6)]-alpha-D-Man-(1->6)]-beta-D-Man-(1->4)-beta-D-GlcNAc-(1->4)-beta-D-GlcNAc)-L-asparaginyl-[protein] (N-glucan mannose isomer 5A1,2) + 3 beta-D-mannose [RHEA:56028]
  N(4)-(alpha-D-Man-(1->2)-alpha-D-Man-(1->2)-alpha-D-Man-(1->3)-[alpha-D-Man-(1->2)-alpha-D-Man-(1->3)-[alpha-D-Man-(1->2)-alpha-D-Man-(1->6)]-alpha-D-Man-(1->6)]-beta-D-Man-(1->4)-beta-D-GlcNAc-(1->4)-beta-D-GlcNAc)-L-asparaginyl-[protein] (N-glucan mannose isomer 9A1,2,3B1,2,3) + 4 H2O = N(4)-(alpha-D-Man-(1->3)-[alpha-D-Man-(1->3)-[alpha-D-Man-(1->6)]-alpha-D-Man-(1->6)]-beta-D-Man-(1->4)-beta-D-GlcNAc-(1->4)-beta-D-GlcNAc)-L-asparaginyl-[protein] (N-glucan mannose isomer 5A1,2) + 4 beta-D-mannose [RHEA:56008]
Member: polyprenal reductase (EC 1.3.1.94). Genes: BP5553_00386 (A0A370TY08)
  a di-trans,poly-cis-dolichal + NADP(+) = a di-trans,poly-cis-polyprenal + NADPH + H(+) [RHEA:80727]
Other members. Genes: BP5553_10592 (A0A370T8Z4), BP5553_09770 (A0A370TAL0), BP5553_09181 (A0A370TC00), BP5553_09328 (A0A370TCH1), BP5553_08177 (A0A370TFZ0), BP5553_07881 (A0A370THT4), BP5553_04841 (A0A370TPH5), BP5553_02974 (A0A370TT15), BP5553_03114 (A0A370TTE5), BP5553_01426 (A0A370U0Z9), BP5553_01841 (A0A370U252)

Pathway: protein glycosylation (protein modification) in Venustampulla echinocandica.
